Carbohydrates and related molecules in Mycobacterium malmesburyense WCM 7299
Subsystem of EMBL GEMs Mycobacterium malmesburyense WCM 7299, a genome-scale metabolic model of Mycobacterium malmesburyense WCM 7299. It holds 7 reactions and 4 genes.
The model file names no subsystems; reactions are grouped by the subsystem or pathway that their identifiers have in BiGG, VMH, KEGG or MetaCyc, so a group may be only a fragment of its pathway.

1. Aldehyde dehydrogenase  propanal  NAD (ALDD3)
   H2O + NAD+ + Propanal => 2 H+ + NADH + Propionate (n-C3:0)  (cytosol)
   Genes: WP_090341187.1 or WP_090345036.1

2. Aldehyde dehydrogenase  aminoacetaldehyde  NAD (ALDD31_1)
   H2O + NAD+ + Aminoacetaldehyde => Glycine + H+ + NADH  (cytosol)
   Genes: WP_090341187.1 or WP_090345036.1

3. Aldehyde dehydrogenase  hexanal  NAD (ALDD6), EC 1.2.1.3, 1.2.1.36, 1.2.1.48
   H2O + NAD+ + Hexanal => 2 H+ + Hexanoate (n-C6:0) + NADH  (cytosol)
   Genes: WP_090341187.1 or WP_090345036.1

4. Arabinose reductase (ARABRr), EC 1.1.1.2, 1.1.1.21
   L-Arabinose + H+ + NADPH <=> NADP+ + L Arabinitol  (cytosol)
   Genes: WP_090339421.1

5. Inositol catabolic reactions  lumped (INSCR)
   ATP + 2-Inosose => ADP + Dihydroxyacetone phosphate + 2 H+ + Malonate semialdehyde  (cytosol)

6. Methyl cis aconitase (MCA)
   2-Methylcitrate <=> Methylisocitrate  (cytosol)

7. Tartrate decarboxylase (TARTDC), EC 4.1.1.73
   H+ + L-tartrate => CO2 + (R)-Glycerate  (cytosol)
   Genes: WP_090343743.1

Genes: WP_090341187.1, WP_090345036.1, WP_090339421.1, WP_090343743.1